Pathway: Dopaminergic synapse - Castor canadensis (American beaver)
KEGG pathway ccan04728
Organism: Castor canadensis (American beaver) (Eukaryotes > Animals > Mammals > Rodents)
Derived from the reference map by orthology, which does not show that the pathway is active here.
Class: Organismal Systems > Nervous system

Interactions and regulation (reference wiring, genes placed by orthology):
Dopamine activates Drd2, Drd1, Drd5 and Drd3/Drd4.
Drd2 indirectly inhibits Th.
Drd5 activates Gnaq/109699980 [GNAQ]/109700025 [GNAQ] and Gnas/Gnal/109692786 [GNAS].
Gnas/Gnal/109692786 [GNAS] activates Adcy5.
Adcy5 activates 3',5'-Cyclic AMP.
3',5'-Cyclic AMP activates Prkaca/Prkacb/109688701 [PKA].
Prkaca/Prkacb/109688701 [PKA] activates Creb1 group (Creb1, Atf2, Atf4, Creb3l3, Creb3l4, Creb3l1, Creb3, Creb3l2, Atf6b, 109676751 [CREB5]), Ppp1r1b, Cacna1d, Grin2b and Gria1/Gria2/Gria4 by phosphorylation.
Prkaca/Prkacb/109688701 [PKA] indirectly activates Mapk14 group (Mapk14, Mapk13, Mapk11, Mapk12, Mapk9, Mapk8, Mapk10).
Prkaca/Prkacb/109688701 [PKA] inhibits Scn1a by phosphorylation.
Mapk14 group activates Fos.
Ppp1r1b inhibits Ppp1cb/Ppp1cc/Ppp1ca.
Ppp1cb/Ppp1cc/Ppp1ca inhibits Cacna1d, Grin2b and Gria1/Gria2/Gria4 by dephosphorylation.
Gnaq/109699980 [GNAQ]/109700025 [GNAQ] activates Plcb3/Plcb1/Plcb2.
Plcb3/Plcb1/Plcb2 activates D-myo-Inositol 1,4,5-trisphosphate and Diacylglycerol.
D-myo-Inositol 1,4,5-trisphosphate activates Itpr1 group (Itpr1, Itpr2, Itpr3, 109674831 [ITPR2]).
Diacylglycerol activates Prkca/Prkcb/Prkcg.
Prkca/Prkcb/Prkcg activates Fos.
Drd1 activates Gnaq/109699980 [GNAQ]/109700025 [GNAQ] and Gnas/Gnal/109692786 [GNAS].
Drd1 binds Caly.
Drd2 activates Slc6a3.
Drd2 activates Gnai3 group (Gnai3, Gnai2, Gnai1, Gnb1, Gnb2, Gnb3, Gnb4, Gnb5, Gng2, Gng4, Gng5, Gng7, Gng8, Gng10, Gng11, Gng14, Gng12, Gng13, Gngt1, Gngt2) and the complex of Arrb1/Arrb2 + Ppp2ca group (Ppp2ca, Ppp2cb, Ppp2r1b, Ppp2r1a, Ppp2r2b, Ppp2r2c, Ppp2r2a, Ppp2r2d, Ppp2r3a, Ppp2r3c, Ppp2r3b, Ppp2r5d, Ppp2r5b, Ppp2r5a, Ppp2r5c, Ppp2r5e, 109683945 [PPP2R3]).
Gnai3 group activates Kcnj3 group (Kcnj3, Kcnj6, Kcnj9, Kcnj5) and Plcb3/Plcb1/Plcb2.
Gnai3 group inhibits Cacna1a/Cacna1b, Scn1a and Adcy5.
Drd3/Drd4 activates Gnai3 group.
Calcium cation activates Calml4 group (Calml4, Calm3, Calml6, Calm2, Calm1, Calml5, Calml3, 109674302 [CALM], 109674958 [CALM], 109680203 [CALM], 109691756 [CALM], 109700908 [CALM]), Prkca/Prkcb/Prkcg and Creb1 group.
Calml4 group activates Ppp3cc/Ppp3cb/Ppp3ca and Camk2d group (Camk2d, Camk2b, Camk2a, Camk2g).
Ppp3cc/Ppp3cb/Ppp3ca inhibits Ppp1r1b and Cacna1d by dephosphorylation.
Ppp2ca group inhibits Akt3/Akt2/Akt1 by dephosphorylation.
Akt3/Akt2/Akt1 inhibits Gsk3a/Gsk3b by phosphorylation.
Gsk3a/Gsk3b indirectly inhibits Grin2b and the complex of Kif5c/Kif5b/Kif5a + Gria1/Gria2/Gria4.
Gsk3a/Gsk3b indirectly activates the complex of Clock + Bmal1.

Genes:
Maoa (109687356): amine oxidase [flavin-containing] A [K00274; EC 1.4.3.4]
Maob (109687359): amine oxidase [flavin-containing] B [K00274; EC 1.4.3.4]
Th (109689795): tyrosine 3-monooxygenase isoform X1 [K00501; EC 1.14.16.2]
Comt (109684348): catechol O-methyltransferase [K00545; EC 2.1.1.6]
Tomt (109693006): transmembrane O-methyltransferase [K00545; EC 2.1.1.6]
Ddc (109689534): aromatic-L-amino-acid decarboxylase [K01593; EC 4.1.1.28, 4.1.1.105]
109674302: calmodulin-alpha-like [K02183]
109674958: serine/threonine-protein phosphatase with EF-hands 1-like [K02183]
109680203: calmodulin-alpha-like [K02183]
Calml4 (109688234): calmodulin-like protein 4 [K02183]
Calm3 (109691221): calmodulin [K02183]
Calml6 (109691449): LOW QUALITY PROTEIN: calmodulin-like protein 6 [K02183]
109691756: calmodulin-alpha-like [K02183]
Calm2 (109696281): calmodulin [K02183]
Calm1 (109699140): calmodulin [K02183]
Calml5 (109700840): calmodulin-like protein 5 [K02183]
Calml3 (109700844): calmodulin-like protein 3 [K02183]
109700908: calmodulin [K02183]
Clock (109702259): circadian locomoter output cycles protein kaput isoform X1 [K02223; EC 2.3.1.48]
Bmal1 (109687538): aryl hydrocarbon receptor nuclear translocator-like protein 1 [K02296]
Prkca (109687351): protein kinase C alpha type isoform X1 [K02677; EC 2.7.11.13]
Gsk3b (109685333): glycogen synthase kinase-3 beta [K03083; EC 2.7.11.26]
Ppp2r1b (109687790): LOW QUALITY PROTEIN: serine/threonine-protein phosphatase 2A 65 kDa regulatory subunit A beta isoform [K03456]
Ppp2r1a (109699358): serine/threonine-protein phosphatase 2A 65 kDa regulatory subunit A alpha isoform [K03456]
Drd1 (109691228): D(1A) dopamine receptor [K04144]
Drd2 (109684952): D(2) dopamine receptor isoform X1 [K04145]
Drd3 (109678247): D(3) dopamine receptor isoform X1 [K04146]
Drd4 (109698036): LOW QUALITY PROTEIN: D(4) dopamine receptor [K04147]
Cacna1a (109681262): LOW QUALITY PROTEIN: voltage-dependent P/Q-type calcium channel subunit alpha-1A [K04344]
Prkaca (109681298): cAMP-dependent protein kinase catalytic subunit alpha [K04345; EC 2.7.11.11]
109688701: cAMP-dependent protein kinase catalytic subunit beta [K04345; EC 2.7.11.11]
Prkacb (109688706): cAMP-dependent protein kinase catalytic subunit beta-like [K04345; EC 2.7.11.11]
Gng14 (109681247): guanine nucleotide-binding protein G(I)/G(S)/G(O) subunit gamma-12 [K04347]
Gng12 (109698314): guanine nucleotide-binding protein G(I)/G(S)/G(O) subunit gamma-12 [K04347]
Ppp3cc (109681777): LOW QUALITY PROTEIN: serine/threonine-protein phosphatase 2B catalytic subunit gamma isoform [K04348; EC 3.1.3.16]
Ppp3cb (109682626): serine/threonine-protein phosphatase 2B catalytic subunit beta isoform isoform X1 [K04348; EC 3.1.3.16]
Ppp3ca (109688186): LOW QUALITY PROTEIN: serine\/threonine-protein phosphatase 2B catalytic subunit alpha isoform-like [K04348; EC 3.1.3.16]
Ppp2r2b (109684624): serine/threonine-protein phosphatase 2A 55 kDa regulatory subunit B beta isoform isoform X1 [K04354]
Ppp2r2c (109687460): protein phosphatase 2, regulatory subunit B, gamma isoform X1 [K04354]
Ppp2r2a (109694061): serine/threonine-protein phosphatase 2A 55 kDa regulatory subunit B alpha isoform isoform X1 [K04354]
Ppp2r2d (109698633): serine/threonine-protein phosphatase 2A 55 kDa regulatory subunit B delta isoform isoform X1 [K04354]
Atf4 (109693025): cyclic AMP-dependent transcription factor ATF-4 [K04374]
Fos (109694000): proto-oncogene c-Fos [K04379]
Ppp2ca (109689490): serine/threonine-protein phosphatase 2A catalytic subunit alpha isoform [K04382; EC 3.1.3.16]
Ppp2cb (109692163): serine/threonine-protein phosphatase 2A catalytic subunit beta isoform [K04382; EC 3.1.3.16]
Arrb1 (109680800): beta-arrestin-1 isoform X1 [K04439]
Arrb2 (109697447): beta-arrestin-2 isoform X1 [K04439]
Mapk9 (109686728): mitogen-activated protein kinase 9 isoform X1 [K04440; EC 2.7.11.24]
Mapk8 (109686738): mitogen-activated protein kinase 8 isoform X1 [K04440; EC 2.7.11.24]
Mapk10 (109703004): mitogen-activated protein kinase 10-like [K04440; EC 2.7.11.24]
Mapk14 (109689849): mitogen-activated protein kinase 14 isoform X1 [K04441; EC 2.7.11.24]
Mapk13 (109689865): mitogen-activated protein kinase 13 [K04441; EC 2.7.11.24]
Mapk11 (109697389): mitogen-activated protein kinase 11 isoform X1 [K04441; EC 2.7.11.24]
Mapk12 (109697648): mitogen-activated protein kinase 12 [K04441; EC 2.7.11.24]
Atf2 (109689841): LOW QUALITY PROTEIN: cyclic AMP-dependent transcription factor ATF-2 [K04450]
Akt3 (109686235): RAC-gamma serine/threonine-protein kinase [K04456; EC 2.7.11.1]
Akt2 (109688536): RAC-beta serine/threonine-protein kinase isoform X1 [K04456; EC 2.7.11.1]
Akt1 (109691810): RAC-alpha serine/threonine-protein kinase isoform X1 [K04456; EC 2.7.11.1]
Camk2d (109685908): calcium\/calmodulin-dependent protein kinase type II subunit delta isoform X1 [K04515; EC 2.7.11.17]
Camk2b (109685909): calcium\/calmodulin-dependent protein kinase type II subunit beta isoform X1 [K04515; EC 2.7.11.17]
Camk2a (109690704): calcium/calmodulin-dependent protein kinase type II subunit alpha isoform X1 [K04515; EC 2.7.11.17]
Camk2g (109696394): calcium\/calmodulin-dependent protein kinase type II subunit gamma isoform X1 [K04515; EC 2.7.11.17]
Gnb1 (109691437): guanine nucleotide-binding protein G(I)/G(S)/G(T) subunit beta-1 [K04536]
Gnb2 (109685390): guanine nucleotide-binding protein G(I)/G(S)/G(T) subunit beta-2 [K04537]
Gnb4 (109689667): guanine nucleotide-binding protein subunit beta-4 [K04538]
Gnb5 (109685278): guanine nucleotide-binding protein subunit beta-5 [K04539]
Gng4 (109692616): guanine nucleotide-binding protein G(I)/G(S)/G(O) subunit gamma-4 [K04541]
Gng5 (109698900): guanine nucleotide-binding protein G(I)/G(S)/G(O) subunit gamma-5 [K04542]
Gng7 (109691033): guanine nucleotide-binding protein G(I)/G(S)/G(O) subunit gamma-7 [K04543]
Gng8 (109691095): guanine nucleotide-binding protein G(I)/G(S)/G(O) subunit gamma-8 [K04544]
Gng10 (109692883): guanine nucleotide-binding protein G(I)/G(S)/G(O) subunit gamma-10 [K04545]
Gng11 (109686227): guanine nucleotide-binding protein G(I)/G(S)/G(O) subunit gamma-11 [K04546]
Gng13 (109694446): guanine nucleotide-binding protein G(I)/G(S)/G(O) subunit gamma-13 [K04547]
Gngt1 (109686226): guanine nucleotide-binding protein G(T) subunit gamma-T1 [K04548]
Gngt2 (109691395): guanine nucleotide-binding protein G(I)/G(S)/G(O) subunit gamma-T2 [K04549]
Gnai3 (109688838): guanine nucleotide-binding protein G(k) subunit alpha [K04630]
Gnai2 (109693226): guanine nucleotide-binding protein G(i) subunit alpha-2 [K04630]
Gnai1 (109702253): guanine nucleotide-binding protein G(i) subunit alpha-1 [K04630]
Gnas (109692784): guanine nucleotide-binding protein G(s) subunit alpha isoforms XLas isoform X1 [K04632]
109692786: guanine nucleotide-binding protein G(s) subunit alpha [K04632]
Gnal (109696090): guanine nucleotide-binding protein G(olf) subunit alpha [K04633]
109699980: guanine nucleotide-binding protein G(q) subunit alpha [K04634]
Gnaq (109699997): guanine nucleotide-binding protein G(q) subunit alpha [K04634]
109700025: guanine nucleotide-binding protein G(q) subunit alpha [K04634]
Scn1a (109681943): LOW QUALITY PROTEIN: sodium channel protein type 1 subunit alpha [K04833]
Cacna1b (109693749): voltage-dependent N-type calcium channel subunit alpha-1B-like isoform X1 [K04849]
Cacna1d (109674812): voltage-dependent L-type calcium channel subunit alpha-1D isoform X1 [K04851]
Itpr1 (109699340): inositol 1,4,5-trisphosphate receptor type 1 isoform X1 [K04958]
109674831: inositol 1,4,5-trisphosphate receptor type 2 [K04959]
Itpr2 (109687056): LOW QUALITY PROTEIN: inositol 1,4,5-trisphosphate receptor type 2-like [K04959]
Itpr3 (109686691): LOW QUALITY PROTEIN: inositol 1,4,5-trisphosphate receptor type 3 [K04960]
Kcnj3 (109678587): G protein-activated inward rectifier potassium channel 1 isoform X1 [K04997]
Kcnj5 (109674154): G protein-activated inward rectifier potassium channel 4 isoform X1 [K04999]
Kcnj6 (109676728): G protein-activated inward rectifier potassium channel 2 [K05000]
Kcnj9 (109690080): G protein-activated inward rectifier potassium channel 3 isoform X1 [K05002]
Slc6a3 (109698262): sodium-dependent dopamine transporter [K05036]
Gria1 (109677813): glutamate receptor 1 [K05197]
Gria2 (109677927): glutamate receptor 2 isoform X1 [K05198]
Gria4 (109676919): glutamate receptor 4 [K05200]
Grin2b (109679370): glutamate receptor ionotropic, NMDA 2B [K05210]
Drd5 (109695699): D(1B) dopamine receptor [K05840]
Plcb3 (109683285): 1-phosphatidylinositol 4,5-bisphosphate phosphodiesterase beta-3 [K05858; EC 3.1.4.11]
Plcb1 (109684223): 1-phosphatidylinositol 4,5-bisphosphate phosphodiesterase beta-1 [K05858; EC 3.1.4.11]
Plcb2 (109701244): 1-phosphatidylinositol 4,5-bisphosphate phosphodiesterase beta-2 [K05858; EC 3.1.4.11]
Creb1 (109691946): cyclic AMP-responsive element-binding protein 1 isoform X1 [K05870]
Ppp1cb (109679334): serine/threonine-protein phosphatase PP1-beta catalytic subunit [K06269; EC 3.1.3.16]
Ppp1cc (109685544): serine\/threonine-protein phosphatase PP1-gamma catalytic subunit-like [K06269; EC 3.1.3.16]
Ppp1ca (109688628): serine/threonine-protein phosphatase PP1-alpha catalytic subunit [K06269; EC 3.1.3.16]
Gnb3 (109682772): guanine nucleotide-binding protein G(I)/G(S)/G(T) subunit beta-3 isoform X1 [K07825]
Gng2 (109696455): guanine nucleotide-binding protein G(I)/G(S)/G(O) subunit gamma-2 [K07826]
Adcy5 (109701078): adenylate cyclase type 5 [K08045; EC 4.6.1.1]
Slc18a2 (109700669): LOW QUALITY PROTEIN: synaptic vesicular amine transporter [K08155]
Gsk3a (109691879): glycogen synthase kinase-3 alpha [K08822; EC 2.7.11.26]
109676751: cyclic AMP-responsive element-binding protein 5 [K09047]
Creb3l3 (109687810): LOW QUALITY PROTEIN: cyclic AMP-responsive element-binding protein 3-like protein 3 [K09048]
Creb3l4 (109688048): cyclic AMP-responsive element-binding protein 3-like protein 4 isoform X1 [K09048]
Creb3l1 (109692000): cyclic AMP-responsive element-binding protein 3-like protein 1 [K09048]
Creb3 (109693373): cyclic AMP-responsive element-binding protein 3 [K09048]
Creb3l2 (109700597): cyclic AMP-responsive element-binding protein 3-like protein 2 [K09048]
Atf6b (109699672): cyclic AMP-dependent transcription factor ATF-6 beta isoform X1 [K09049]
Kif5c (109674509): kinesin heavy chain [K10396; EC 5.6.1.3]
Kif5b (109682195): kinesin-1 heavy chain [K10396; EC 5.6.1.3]
Kif5a (109686156): kinesin heavy chain isoform X1 [K10396; EC 5.6.1.3]
Ppp2r3a (109683937): serine/threonine-protein phosphatase 2A regulatory subunit B'' [K11583]
109683945: serine/threonine-protein phosphatase 2A regulatory subunit B'' [K11583]
Ppp2r3c (109697240): serine/threonine-protein phosphatase 2A regulatory subunit B'' subunit gamma isoform X1 [K11583]
Ppp2r3b (109699116): serine/threonine-protein phosphatase 2A regulatory subunit B'' subunit beta isoform X1 [K11583]
Ppp2r5d (109682148): serine/threonine-protein phosphatase 2A 56 kDa regulatory subunit delta isoform isoform X1 [K11584]
Ppp2r5b (109687165): serine/threonine-protein phosphatase 2A 56 kDa regulatory subunit beta isoform isoform X1 [K11584]
Ppp2r5a (109692311): serine/threonine-protein phosphatase 2A 56 kDa regulatory subunit alpha isoform [K11584]
Ppp2r5c (109696020): serine/threonine-protein phosphatase 2A 56 kDa regulatory subunit gamma isoform isoform X1 [K11584]
Ppp2r5e (109703232): serine/threonine-protein phosphatase 2A 56 kDa regulatory subunit epsilon isoform isoform X1 [K11584]
Caly (109698401): neuron-specific vesicular protein calcyon [K15493]
Ppp1r1b (109695482): protein phosphatase 1 regulatory subunit 1B [K15494]
Prkcb (109683738): protein kinase C beta type [K19662; EC 2.7.11.13]
Prkcg (109693140): protein kinase C gamma type isoform X1 [K19663; EC 2.7.11.13]
